Organism: Fuerstiella marisgermanici NH11, genome GCF_001983935.1 (Planctomycetota); 1 of 3 orthologous groups of one pathway present.

- ThrC, Threonine synthase (COG0498; EC 4.2.3.1): Fuma_RS15600 (WP_077024940.1, 358 aa), Fuma_RS21980 (WP_077026016.1, 462 aa)
Not found in this genome: ThrB (COG0083), SrkA (COG2334)

Pathway or system: Threonine biosynthesis.
